Chorismate biosynthesis in Clostridium tyrobutyricum DIVETGP

Class: Metabolic intermediate biosynthesis. Proteins placed by automatic annotation (unreviewed entries).

Sub-pathway: chorismate from D-erythrose 4-phosphate and phosphoenolpyruvate
Step 3 of 7: 3-dehydroquinate dehydratase (EC 4.2.1.10); shikimate kinase (EC 2.7.1.71). Genes: aroD (CTDIVETGP_1076, W6N4B2)
  3-dehydroquinate = 3-dehydroshikimate + H2O [RHEA:21096]
  shikimate + ATP = 3-phosphoshikimate + ADP + H(+) [RHEA:13121]
Step 4 of 7: shikimate dehydrogenase (NADP(+)) (EC 1.1.1.25). Genes: aroE (CTDIVETGP_1077, W6NG26)
  shikimate + NADP(+) = 3-dehydroshikimate + NADPH + H(+) [RHEA:17737]
Step 6 of 7: 3-phosphoshikimate 1-carboxyvinyltransferase (EC 2.5.1.19). Genes: aroA (CTDIVETGP_2076, W6N6I5)
  3-phosphoshikimate + phosphoenolpyruvate = 5-O-(1-carboxyvinyl)-3-phosphoshikimate + phosphate [RHEA:21256]
Step 7 of 7: chorismate synthase (EC 4.2.3.5). Genes: aroC (CTDIVETGP_2077, W6NJ02)
  5-O-(1-carboxyvinyl)-3-phosphoshikimate = chorismate + phosphate [RHEA:21020]
